A KEGG organism pathway
Organism: Candidatus Paraluminiphilus aquimaris (Prokaryotes > Bacteria > other Gammaproteobacteria > Paraluminiphilus)
The steps and any description are KEGG's general ones. This genome's genes are matched to them by orthology.

## Interactions and regulation (reference wiring, genes placed by orthology)
- E0F26_11030 [iscS] activates tusA/E0F26_05510 [tusA].
- tusA/E0F26_05510 [tusA] activates E0F26_09160 [tusD].
- E0F26_09160 [tusD] activates E0F26_09165 [tusC] and tusE.
- tusE activates mnmA by binding.
- moaD activates E0F26_08760 [MOCS2B].
- E0F26_09170 [tusB] activates E0F26_09165 [tusC].

## Genes
- E0F26_11030: IscS subfamily cysteine desulfurase [K04487; EC 2.8.1.7]
- E0F26_05510: sulfurtransferase TusA family protein [K04085; EC 2.8.1.-]
- tusA (E0F26_09655): sulfurtransferase TusA [K04085; EC 2.8.1.-]
- E0F26_09170: hypothetical protein [K07237]
- E0F26_09165: hypothetical protein [K07236]
- E0F26_09160: hypothetical protein [K07235; EC 2.8.1.-]
- tusE (E0F26_09175): TusE/DsrC/DsvC family sulfur relay protein [K11179; EC 2.8.1.-]
- mnmA (E0F26_08855): tRNA 2-thiouridine(34) synthase MnmA [K00566; EC 2.8.1.13]
- E0F26_08760: molybdenum cofactor biosynthesis protein MoaE [K03635; EC 2.8.1.12]
- moaA (E0F26_00785): GTP 3',8-cyclase MoaA [K03639; EC 4.1.99.22]
- moaD (E0F26_08755): molybdopterin converting factor subunit 1 [K03636]
- moaC (E0F26_08750): cyclic pyranopterin monophosphate synthase MoaC [K03637; EC 4.6.1.17]
- moaB (E0F26_04925): molybdenum cofactor biosynthesis protein B [K03638; EC 2.7.7.75]
- E0F26_12285: HesA/MoeB/ThiF family protein [K03148; EC 2.7.7.73]

Name of this pathway: Sulfur relay system - Candidatus Paraluminiphilus aquimaris
KEGG pathway paqm04122
Class: Genetic Information Processing > Folding, sorting and degradation
